Citric Acid Cycle in Corynebacterium marinum DSM 44953
Subsystem of EMBL GEMs Corynebacterium marinum DSM 44953, a genome-scale metabolic model of Corynebacterium marinum DSM 44953. It holds 11 reactions and 12 genes.
The model file names no subsystems; reactions are grouped by the subsystem or pathway that their identifiers have in BiGG, VMH, KEGG or MetaCyc, so a group may be only a fragment of its pathway.

- CoA + S Succinyldihydrolipoamide -> Succinyl-CoA + Dihydrolipoamide in the cytosol. Oxoglutarate dehydrogenase (dihydrolipoamide S-succinyltransferase) (EC 2.3.1.61), encoded by WP_042621790.1.
- ATP + CoA + Succinate <-> ADP + Phosphate + Succinyl-CoA in the cytosol. Succinyl-CoA synthetase (ADP-forming) (EC 6.2.1.5), encoded by WP_042621584.1 and WP_084602859.1.
- Fumarate + H2O <-> L-Malate in the cytosol. Fumarase (EC 4.2.1.2), encoded by WP_042621054.1.
- L-Malate + NAD+ <-> H+ + NADH + Oxaloacetate in the cytosol. Malate dehydrogenase (EC 1.1.1.37), encoded by WP_042621931.1.
- Acetyl-CoA + H2O + Oxaloacetate -> Citrate + CoA + H+ in the cytosol. Citrate synthase (EC 2.3.3.3), encoded by WP_042620928.1 or WP_042622456.1.
- Citrate <-> Isocitrate in the cytosol. Aconitase (EC 4.2.1.3), encoded by WP_042621453.1.
- Isocitrate + NADP+ <-> 2-Oxoglutarate + CO2 + NADPH in the cytosol. Isocitrate dehydrogenase (NADP) (EC 1.1.1.42), encoded by WP_042620806.1.
- 2-Oxoglutarate + H+ -> CO2 + Succinic semialdehyde in the cytosol. 2 oxoglutarate decarboxylase (EC 4.1.1.71), encoded by WP_042621157.1.
- Citrate -> Acetate + Oxaloacetate in the cytosol. Citrate lyase (EC 4.1.3.6), encoded by WP_042620961.1.
- L-Malate + Ubiquinone-8 -> Oxaloacetate + Ubiquinol-8 in the cytosol. Malate dehydrogenase (ubiquinone 8 as acceptor), encoded by WP_042621656.1.
- L-Malate + Menaquinone 8 -> Menaquinol 8 + Oxaloacetate in the cytosol. Malate dehydrogenase (menaquinone 8 as acceptor), encoded by WP_042621656.1.